AGORA2 Staphylococcus aureus subsp aureus MSHR1132: Vitamin B12 metabolism
Organism: Staphylococcus aureus subsp aureus MSHR1132
9 reactions and 3 genes.

reaction | equation | compartment | EC | gene rule | PMID
CBIAT: Cobinamide adenyltransferase | ATP + Cobinamide + H+ ⇌ Adenosyl cobinamide + triphosphate(5-) | cytosol | 2.5.1.17 | - | -
ADOCBIK: Adenosyl cobinamide kinase | Adenosyl cobinamide + ATP → Adenosyl cobinamide phosphate + ADP + H+ | cytosol | 2.7.1.156 | - | -
ACBIPGT: Adenosyl cobinamide phosphate guanyltransferase | Adenosyl cobinamide phosphate + GTP + H+ → Adenosine-GDP-cobinamide + Diphosphate | cytosol | 2.7.1.156 | - | -
ADOCBLS: Adenosylcobalamin 5-phosphate synthase | Adenosine-GDP-cobinamide + N1-(alpha-D-ribosyl)-5,6-dimethylbenzimidazole → Adenosylcobalamin + GMP + H+ | cytosol | 3.1.3.73 | - | -
CPPPGO2: Oxygen Independent coproporphyrinogen-III oxidase | 2 S-Adenosyl-L-methionine + Coproporphyrinogen III → 2 CO2 + 2 5-Deoxyadenosine + 2 L-methionine + Protoporphyrinogen IX | cytosol | 1.3.99.22 | - | -
RZ5PP: alpha-ribazole 5-phosphate phosphatase | N1-(5-Phospho-alpha-D-ribosyl)-5,6-dimethylbenzimidazole + H2O → phosphate + N1-(alpha-D-ribosyl)-5,6-dimethylbenzimidazole | cytosol | 3.1.3.- | - | -
UPP3MT3: S adenosyl L methionine uroporphyrinogen III C methyltransferase | S-Adenosyl-L-methionine + Uroporphyrinogen III ⇌ S-Adenosyl-L-homocysteine + H+ + Precorrin 1 | cytosol | - | cobA [SAMSHR1132_RS11815] | -
P1CM: S adenosyl L methionine precorrin 1 C methyltransferase | S-Adenosyl-L-methionine + Precorrin 1 ⇌ S-Adenosyl-L-homocysteine + dihydrosirohydrochlorin | cytosol | - | cobA [SAMSHR1132_RS11815] | -
SHCHD2: sirohydrochlorin dehydrogenase (NAD) | dihydrosirohydrochlorin + NAD+ → H+ + NADH + sirohydrochlorin | cytosol | 1.3.1.76, 2.1.1.107 | 985002.3.2236_2.peg or 985002.3.2443_1.peg | -

Genes: cobA, 985002.3.2236_2.peg, 985002.3.2443_1.peg